A KEGG organism pathway
Organism: Myxococcus faecalis (Prokaryotes > Bacteria > Myxococcota > Myxococcus)
The steps and any description are KEGG's general ones. This genome's genes are matched to them by orthology.
Only part of this genome's gene assignments is listed here.

Reaction sequence 1 (genes listed for only part of it):
(1) L-Arginine => Agmatine. L-Arginine <=> Agmatine + CO2 (R00566, EC 4.1.1.19). Catalysed by arginine decarboxylase: speA (VZP55_37185).
(2) Agmatine => Putrescine. Agmatine + H2O <=> Putrescine + Urea (R01157, EC 3.5.3.11). Catalysed by agmatinase: speB (VZP55_27590).
(3) New starting compound: S-Adenosyl-L-methionine => S-Adenosylmethioninamine. S-Adenosyl-L-methionine + H+ <=> S-Adenosylmethioninamine + CO2 (R00178, EC 4.1.1.50). Catalysed by S-adenosylmethionine decarboxylase: speD (VZP55_04230).
(4) S-Adenosylmethioninamine + Putrescine => Spermidine. Reaction R01920.

Further reactions:
N2-Succinyl-L-arginine => N2-Succinyl-L-ornithine. N2-Succinyl-L-arginine + 2 H2O <=> N2-Succinyl-L-ornithine + CO2 + 2 Ammonia (R04189, EC 3.5.3.23). Catalysed by succinylarginine dihydrolase: astB (VZP55_04900).
N4-Acetylaminobutanal => 4-Acetamidobutanoate. N4-Acetylaminobutanal + NAD+ + H2O <=> 4-Acetamidobutanoate + NADH + H+ (R05050, EC 1.2.1.3). Catalysed by aldehyde dehydrogenase (NAD+): VZP55_07450.
L-Glutamate => L-Glutamyl 5-phosphate. ATP + L-Glutamate <=> ADP + L-Glutamyl 5-phosphate (R00239, EC 2.7.2.11). Catalysed by glutamate 5-kinase: proB (VZP55_03445).
L-Arginine => L-Ornithine. L-Arginine + H2O <=> L-Ornithine + Urea (R00551, EC 3.5.3.1). Catalysed by arginase: VZP55_39860.
4-Aminobutyraldehyde => 4-Aminobutanoate. 4-Aminobutyraldehyde + NADP+ + H2O <=> 4-Aminobutanoate + NADPH + H+ (R01986, EC 1.2.1.3). Catalysed by aldehyde dehydrogenase (NAD+): VZP55_07450.
4-Aminobutyraldehyde => 4-Aminobutanoate. 4-Aminobutyraldehyde + NAD+ + H2O <=> 4-Aminobutanoate + NADH + H+ (R02549, EC 1.2.1.3). Catalysed by aldehyde dehydrogenase (NAD+): VZP55_07450.
L-erythro-4-Hydroxyglutamate => (4R)-4-Hydroxy-2-oxoglutarate. L-erythro-4-Hydroxyglutamate + 2-Oxoglutarate <=> (4R)-4-Hydroxy-2-oxoglutarate + L-Glutamate (R05052, EC 2.6.1.1). Catalysed by aspartate aminotransferase: VZP55_02205, VZP55_08015.
Peptide => L-Proline. Peptide + H2O <=> L-Proline + Peptide (R00135, EC 3.4.11.5). Catalysed by proline iminopeptidase: pip (VZP55_19365).

Name of this pathway: Arginine and proline metabolism - Myxococcus faecalis
KEGG pathway mfae00330
Class: Metabolism > Amino acid metabolism
